Metabolic network rhea_CHLRE of Chlamydomonas reinhardtii (Chlamydomonas smithii): one group of reactions.

- superoxide dismutase: 2 superoxide + 2 H(+) <=> H2O2 + O2 [generic compartment 1]. Genes: SODM_CHLRE

Group: Oxidoreductases: acting on superoxide as acceptor (EC 1.15)
